Pathway: Chloroalkane and chloroalkene degradation - Clostridium chauvoei
KEGG pathway cchv00625
Organism: Clostridium chauvoei (Prokaryotes > Bacteria > Clostridia > Clostridium)
Derived from the reference map by orthology, which does not show that the pathway is active here.
Class: Metabolism > Xenobiotics biodegradation and metabolism

Reactions
- Chloroacetaldehyde => Chloroacetic acid. Chloroacetaldehyde + NAD+ + H2O <=> Chloroacetic acid + NADH + H+ (R05286, EC 1.2.1.3). Catalysed by aldehyde dehydrogenase (NAD+): BTM20_12745.
- Chloroacetic acid => Glycolate. Chloroacetic acid + H2O <=> Glycolate + Hydrochloric acid (R05287, EC 3.8.1.2). Catalysed by 2-haloacid dehalogenase: BTM20_13185.
- trans-3-Chloro-2-propene-1-ol => trans-3-Chloroallyl aldehyde. trans-3-Chloro-2-propene-1-ol + NAD+ <=> trans-3-Chloroallyl aldehyde + NADH + H+ (R05233, EC 1.1.1.1). Catalysed by acetaldehyde dehydrogenase / alcohol dehydrogenase: BTM20_06315.
- trans-3-Chloroallyl aldehyde => trans-3-Chloroacrylic acid. trans-3-Chloroallyl aldehyde + H2O <=> trans-3-Chloroacrylic acid + 2 H+ (R05237, EC 1.2.1.3). Catalysed by aldehyde dehydrogenase (NAD+): BTM20_12745.
- cis-3-Chloro-2-propene-1-ol => cis-3-Chloroallyl aldehyde. cis-3-Chloro-2-propene-1-ol + NAD+ <=> cis-3-Chloroallyl aldehyde + NADH + H+ (R05234, EC 1.1.1.1). Catalysed by acetaldehyde dehydrogenase / alcohol dehydrogenase: BTM20_06315.
- cis-3-Chloroallyl aldehyde => cis-3-Chloroacrylic acid. cis-3-Chloroallyl aldehyde + H2O <=> cis-3-Chloroacrylic acid + 2 H+ (R05238, EC 1.2.1.3). Catalysed by aldehyde dehydrogenase (NAD+): BTM20_12745.
